Protein pupylation in Mycobacterium numidiamassiliense

Class: Protein modification. Proteins placed by automatic annotation (unreviewed entries).

Other members. Genes: pafA (MNAB215_4489, A0A2U3PEV1)
